L-tryptophan degradation via kynurenine pathway in Sulfitobacter marinus

Class: Amino-acid degradation. Proteins placed by automatic annotation (unreviewed entries).

Sub-pathway: L-kynurenine from L-tryptophan
Step 1 of 2: tryptophan 2,3-dioxygenase (EC 1.13.11.11). Genes: kynA (SAMN04488040_0454, A0A1I6Q1S3)
  L-tryptophan + O2 = N-formyl-L-kynurenine [RHEA:24536]
